One subsystem of Gut microbiome atlas model msp_0614, a genome-scale metabolic model of unclassified Muribaculaceae (metagenomic species pangenome msp_0614): 20 reactions.
The model file names no subsystems; reactions are grouped by the subsystem or pathway that their identifiers have in BiGG, VMH, KEGG or MetaCyc, so a group may be only a fragment of its pathway.

1. Succinyl-CoA:glycine C-succinyl-transferase(decarboxylating), EC 2.3.1.29, 2.3.1.37
   CoA + L-2-Amino-acetoacetate → Acetyl-CoA + Glycine  (cytosol)

2. L-Serine:glyoxylate aminotransferase, EC 2.6.1.45
   Glyoxalate + L-Serine ⇌ Glycine + Hydroxypyruvate  (cytosol)

3. 5,10-Methylenetetrahydrofolate:glycine hydroxymethyltransferase, EC 2.1.2.1
   H2O + Glycine + 5-10-Methylenetetrahydrofolate ⇌ L-Serine + Tetrahydrofolate  (cytosol)

4. L-serine ammonia-lyase, EC 4.2.1.13, 4.3.1.15, 4.3.1.17, 4.3.1.19
   L-Serine → NH3 + Pyruvate  (cytosol)

5. L-Serine hydro-lyase (adding indoleglycerol-phosphate), EC 4.2.1.20
   L-Serine + Indoleglycerol phosphate → H2O + L-Tryptophan + Glyceraldehyde3-phosphate  (cytosol)

6. CDPdiacylglycerol:L-serine 3-O-phosphatidyltransferase, EC 2.7.8.8
   L-Serine + CDP-diacylglycerol → CMP + H+ + ps_BS  (cytosol)

7. S-aminomethyldihydrolipoylprotein:(6S)-tetrahydrofolate, EC 2.1.2.10
   Tetrahydrofolate + S-Aminomethyldihydrolipoylprotein ⇌ NH3 + 5-10-Methylenetetrahydrofolate + Dihydrolipolprotein  (cytosol)

8. dihydrolipoylprotein:NAD+ oxidoreductase, EC 1.8.1.4
   NAD + Dihydrolipolprotein ⇌ NADH + H+ + Lipoylprotein  (cytosol)

9. glycine:lipoylprotein oxidoreductase (decarboxylating and, EC 1.4.4.2
   Glycine + H+ + Lipoylprotein → CO2 + S-Aminomethyldihydrolipoylprotein  (cytosol)

10. D-Glycerate:NADP+ 2-oxidoreductase, EC 1.1.1.26, 1.1.1.29, 1.1.1.81
   NADH + H+ + Hydroxypyruvate → NAD + Glycerate  (cytosol)

11. ATP:L-aspartate 4-phosphotransferase, EC 2.7.2.4
   ATP + L-Aspartate + H+ ⇌ ADP + 4-Phospho-L-aspartate  (cytosol)

12. L-Aspartate-4-semialdehyde:NADP+ oxidoreductase (phosphorylating), EC 1.2.1.11
   NADP + Phosphate + L-Aspartate4-semialdehyde ⇌ NADPH + 4-Phospho-L-aspartate  (cytosol)

13. L-O-Phosphoserine phosphohydrolase, EC 3.1.3.3
   H2O + phosphoserine → Phosphate + L-Serine + H+  (cytosol)

14. O-Phospho-L-homoserine phospho-lyase (adding water), EC 4.2.3.1, 4.2.99.2
   H2O + O-Phospho-L-homoserine → Phosphate + H+ + L-Threonine  (cytosol)

15. L-threonine ammonia-lyase, EC 4.3.1.19
   L-Threonine → NH3 + 2-Oxobutyrate  (cytosol)

16. L-Homoserine:NADP+ oxidoreductase, EC 1.1.1.3
   NADPH + H+ + L-Aspartate4-semialdehyde → NADP + L-Homoserine  (cytosol)

17. 3-Phospho-D-glycerate:NAD+ 2-oxidoreductase, EC 1.1.1.95
   NADH + H+ + 3-Phosphonooxypyruvate → NAD + 3-Phosphoglycerate  (cytosol)

18. 3-Phosphoserine:2-oxoglutarate aminotransferase, EC 2.6.1.52
   2-Oxoglutarate + phosphoserine ⇌ L-Glutamate + 3-Phosphonooxypyruvate  (cytosol)

19. L-2,4-diaminobutyrate:2-oxoglutarate 4-aminotransferase, EC 2.6.1.76
   L-Glutamate + L-Aspartate4-semialdehyde ⇌ 2-Oxoglutarate + L-2,4-Diaminobutyrate  (cytosol)

20. L-2,4-diaminobutanoate carboxy-lyase, EC 4.1.1.86
   H+ + L-2,4-Diaminobutyrate → CO2 + 1,3-Propanediamine  (cytosol)

Subsystem: Glycine, serine and threonine metabolism